# RNA biosynthesis > RNA polymerase II-dependent transcription > transcription co-activation > SAGA complex > DUB histone deubiquitinating module > component SGF11

Organism: Carpinus fangiana
Source: MapMan bin assignment (PLAZA 5.0)

Genes assigned to this bin (1):
- Cfa011735

Identifier: 15.3.4.3.2.1
Parent bin: RNA biosynthesis > RNA polymerase II-dependent transcription > transcription co-activation > SAGA complex > DUB histone deubiquitinating module
